MapMan bin: Protein homeostasis > protein quality control > plastidial Hsp70 chaperone system > co-chaperone (Hsp40)
Species: Lotus japonicus
Database: MapMan bin assignment (PLAZA 5.0)
Identifier: 19.1.4.2
Parent bin: Protein homeostasis > protein quality control > plastidial Hsp70 chaperone system

Genes assigned to this bin (4):
- Lj3g0006241
- Lj2g0028108
- Lj2g0017828
- Lj6g0022484
